Pathway: Biosynthesis of various plant secondary metabolites - Oenococcus alcoholitolerans
KEGG pathway oao00999
Organism: Oenococcus alcoholitolerans (Prokaryotes > Bacteria > Bacilli > Oenococcus)
Genes are placed on KEGG's reference pathway by orthology. The organism may not use every step.
Only part of this genome's gene assignments is listed here.
Class: Metabolism > Biosynthesis of other secondary metabolites

## Reactions
* L-Methionine => S-Adenosyl-L-methionine. Orthophosphate + Diphosphate + S-Adenosyl-L-methionine <=> ATP + L-Methionine + H2O (R00177, EC 2.5.1.6). Catalysed by S-adenosylmethionine synthetase: metK (ACKP2L_05545).
